Glutamate metabolism in Streptomyces caatingaensis CMAA 1322
Subsystem of EMBL GEMs Streptomyces caatingaensis CMAA 1322, a genome-scale metabolic model of Streptomyces caatingaensis CMAA 1322. It holds 6 reactions and 11 genes.
The model file names no subsystems; reactions are grouped by the subsystem or pathway that their identifiers have in BiGG, VMH, KEGG or MetaCyc, so a group may be only a fragment of its pathway.

- ATP + L-Glutamate + Ammonium -> ADP + L-Glutamine + H+ + Phosphate in the cytosol. Glutamine synthetase (EC 6.3.1.2), encoded by WP_049717711.1 or (WP_049714663.1 and WP_049715546.1 and WP_049715583.1 and WP_049718284.1).
- L-Glutamine + H2O -> L-Glutamate + Ammonium in the cytosol. Glutaminase (EC 6.3.5.5), encoded by WP_049716907.1.
- L-Glutamate + H+ -> 4-Aminobutanoate + CO2 in the cytosol. Glutamate Decarboxylase (EC 4.1.1.15), encoded by WP_078871213.1.
- L-Glutamate + H2O + Nicotinamide adenine dinucleotide -> 2-Oxoglutarate + H+ + Nicotinamide adenine dinucleotide - reduced + Ammonium in the cytosol. Glutamate dehydrogenase  NAD (EC 1.4.1.4), encoded by WP_049719252.1.
- L-Glutamate + H2O + Nicotinamide adenine dinucleotide phosphate <-> 2-Oxoglutarate + H+ + Nicotinamide adenine dinucleotide phosphate - reduced + Ammonium in the cytosol. Glutamate dehydrogenase (NADP) (EC 1.4.1.4), encoded by WP_049718152.1.
- 2-Oxoglutarate + L-Glutamine + H+ + Nicotinamide adenine dinucleotide phosphate - reduced -> 2 L-Glutamate + Nicotinamide adenine dinucleotide phosphate in the cytosol. Glutamate synthase (NADPH) (EC 1.4.1.13), encoded by WP_049715414.1 and WP_078871070.1.